One subsystem of AGORA2 Veillonella parvula ACS 068 V Sch12, a genome-scale metabolic model of Veillonella parvula ACS 068 V Sch12, version 2.01: 12 reactions and 14 genes.

1. Lysine biosynthesis AAA pathway 2/AcetylCoA to Lysine
   N2-Acetyl-L-aminoadipyl-delta-phosphate + NADPH → N2-Acetyl-L-aminoadipate semialdehyde + NADP+ + phosphate  (cytosol)
   Genes: WP_004697069.1 or HMPREF9323_RS02140

2. N2-(D-1-carboxylethyl)-L-lysine:NADP+ oxidoreductase (L-lysine-forming)
   H2O + Lysopine + NADP+ ⇌ H+ + L-lysine + NADPH + Pyruvate  (cytosol)
   Genes: WP_004696927.1 or HMPREF9323_RS00395

3. lysine decarboxylase, EC 4.1.1.18
   H+ + L-lysine → 1,5-Diaminopentane + CO2  (cytosol)
   Genes: HMPREF9323_RS00585

4. 4-hydroxy-tetrahydrodipicolinate synthase
   L-Aspartate 4-semialdehyde + Pyruvate ⇌ 4-hydroxy-tetrahydrodipicolinate + H2O + H+  (cytosol)
   Genes: 768727.3.419.peg

5. 4-hydroxy-tetrahydrodipicolinate reductase
   4-hydroxy-tetrahydrodipicolinate + H+ + NADH ⇌ H2O + NAD+ + 2,3,4,5-Tetrahydrodipicolinate  (cytosol)
   Genes: 768727.3.417.peg

6. L,L-diaminopimelate aminotransferase, EC 2.6.1.83
   LL-2,6-Diaminoheptanedioate + 2-Oxoglutarate ⇌ L-glutamate + H2O + H+ + 2,3,4,5-Tetrahydrodipicolinate  (cytosol)
   Genes: HMPREF9323_RS05575

7. 2,5-Diaminohexanoate:NADP+ oxidoreductase (deaminating)
   2,5-Diaminohexanoate + H2O + NADP+ ⇌ 2-Amino-5-oxohexanoate + H+ + NADPH + Ammonium  (cytosol)
   Genes: WP_004698002.1

8. 2,5-Diaminohexanoate:NAD+ oxidoreductase (deaminating)
   2,5-Diaminohexanoate + H2O + NAD+ ⇌ 2-Amino-5-oxohexanoate + H+ + NADH + Ammonium  (cytosol)
   Genes: WP_004698002.1

9. N-acetyl-L,L-diaminopimelate deacetylase, EC 3.5.1.47
   H2O + N6-Acetyl-LL-2,6-diaminoheptanedioate ⇌ LL-2,6-Diaminoheptanedioate + Acetate  (cytosol)
   Genes: 768727.3.730_17.peg

10. diaminopimelate epimerase, EC 5.1.1.7
   LL-2,6-Diaminoheptanedioate ⇌ meso-2,6-Diaminoheptanedioate  (cytosol)
   Genes: 768727.3.1085.peg

11. diaminopimelate decarboxylase, EC 4.1.1.20
   meso-2,6-Diaminoheptanedioate + H+ → CO2 + L-lysine  (cytosol)
   Genes: 768727.3.1181_21.peg or 768727.3.878_22.peg

12. L-2-Amino-6-oxopimelate conversion to 2,3,4,5-Tetrahydrodipicolinate (spontaneous)
   L-2-Amino-6-oxopimelate → H2O + H+ + 2,3,4,5-Tetrahydrodipicolinate  (cytosol)
   Genes: 768727.3.1087_12.peg

Subsystem: Lysine metabolism